A KEGG organism pathway
Organism: Glycine soja (wild soybean) (Eukaryotes > Plants > Eudicots > Pea family)
Genes are placed on KEGG's reference pathway by orthology. The organism may not use every step.

Genes
* 114390954: chlorophyll a-b binding protein 6A, chloroplastic-like [K08907]
* 114416555: chlorophyll a-b binding protein P4, chloroplastic [K08910]
* 114414718: light-harvesting complex I chlorophyll a/b binding protein 5 [K08911]
* 114382992: chlorophyll a-b binding protein 215, chloroplastic [K08913]
* 114380055: chlorophyll a-b binding protein 3, chloroplastic [K08914]
* 114396618: chlorophyll a-b binding protein CP29.3, chloroplastic-like [K08915]
* 114372149: chlorophyll a-b binding protein CP26, chloroplastic-like [K08916]
* 114390649: chlorophyll a-b binding protein CP26, chloroplastic-like [K08916]
* 114403920: chlorophyll a-b binding protein CP26, chloroplastic-like [K08916]
* 114394147: light-harvesting complex II chlorophyll a/b binding protein 7 [K14172]

Name of this pathway: Photosynthesis - antenna proteins - Glycine soja (wild soybean)
KEGG pathway gsj00196
Class: Metabolism > Energy metabolism

The chlorophyll-binding subunits of photosystems I and II are internal antenna light-harvesting proteins of oxygenic photosynthesis. The antenna proteins that exist in phycobilisomes in cyanobacteria and light-harvesting chlorophyll protein complexes in green plants act as peripheral antenna systems, enabling more efficient absorption of light energy.
